Selenocysteinyl-tRNA(Sec) biosynthesis in Luteipulveratus halotolerans

Class: Aminoacyl-tRNA biosynthesis. Proteins placed by automatic annotation (unreviewed entries).

Sub-pathway: L-seryl-tRNA(Sec) from L-serine and tRNA(Sec)
Step 1 of 1: serine--tRNA ligase (EC 6.1.1.11). Genes: serS (VV01_20780, A0A0L6CMQ7)
  tRNA(Ser) + L-serine + ATP = L-seryl-tRNA(Ser) + AMP + diphosphate + H(+) [RHEA:12292]
  tRNA(Sec) + L-serine + ATP = L-seryl-tRNA(Sec) + AMP + diphosphate + H(+) [RHEA:42580]

Sub-pathway: selenocysteinyl-tRNA(Sec) from L-seryl-tRNA(Sec) (bacterial route)
Step 1 of 1: L-seryl-tRNA(Sec) selenium transferase (EC 2.9.1.1). Genes: selA (VV01_19535, A0A0L6CM70)
  L-seryl-tRNA(Sec) + selenophosphate + H(+) = L-selenocysteinyl-tRNA(Sec) + phosphate [RHEA:22728]
